adenine and adenosine salvage I in Minicystis rosea
Subsystem of Minicystis-rosea (paromita98/RECONSTRUCTION-OF-GENOME-SCALE-METABOLIC-MODEL), a genome-scale metabolic model of Minicystis rosea. It holds 15 reactions and 4 genes.

reaction | equation | compartment | EC | gene rule | PMID
Adenosine:phosphate alpha-D-ribosyltransferase | Phosphate + Adenosine ⇌ Adenine + Ribose 1-phosphate | cytosol | 2.4.2.1 | NZ_CP016211_1_1709716_1709021 or NZ_CP016211_1_8798448_8799242 | -
AMP:diphosphate phospho-D-ribosyltransferase | Adenine + PRPP → H+ + AMP + PPi | cytosol | 2.4.2.7 | NZ_CP016211_1_2925214_2924648 | -
Deoxyadenosine:orthophosphate ribosyltransferase | Phosphate + Deoxyadenosine ⇌ Adenine + deoxyribose-1-phosphate | cytosol | 2.4.2.1 | NZ_CP016211_1_1709716_1709021 or NZ_CP016211_1_8798448_8799242 | -
Deoxyguanosine:orthophosphate ribosyltransferase | Phosphate + Deoxyguanosine ⇌ Guanine + deoxyribose-1-phosphate | cytosol | 2.4.2.2, 2.4.2.4 | NZ_CP016211_1_1277712_1276417 or NZ_CP016211_1_1709716_1709021 or NZ_CP016211_1_8798448_8799242 | -
GMP:diphosphate 5-phospho-alpha-D-ribosyltransferase | PRPP + Guanine → H+ + PPi + GMP | cytosol | 2.4.2.7 | NZ_CP016211_1_2925214_2924648 | -
guanosine:phosphate alpha-D-ribosyltransferase | Phosphate + Guanosine ⇌ Ribose 1-phosphate + Guanine | cytosol | 2.4.2.1 | NZ_CP016211_1_1709716_1709021 or NZ_CP016211_1_8798448_8799242 | -
inosine:phosphate alpha-D-ribosyltransferase | Phosphate + Inosine ⇌ Ribose 1-phosphate + HYXN | cytosol | 2.4.2.1 | NZ_CP016211_1_1709716_1709021 or NZ_CP016211_1_8798448_8799242 | -
Deoxyinosine:orthophosphate ribosyltransferase | Phosphate + Deoxyinosine ⇌ HYXN + deoxyribose-1-phosphate | cytosol | 2.4.2.2, 2.4.2.4 | NZ_CP016211_1_1277712_1276417 or NZ_CP016211_1_1709716_1709021 or NZ_CP016211_1_8798448_8799242 | -
deoxyuridine:orthophosphate 2-deoxy-D-ribosyltransferase | Phosphate + Deoxyuridine ⇌ Uracil + deoxyribose-1-phosphate | cytosol | 2.4.2.2, 2.4.2.4 | NZ_CP016211_1_1277712_1276417 or NZ_CP016211_1_1709716_1709021 or NZ_CP016211_1_8798448_8799242 | -
purine-nucleoside:phosphate ribosyltransferase | Phosphate + Nebularine ⇌ Ribose 1-phosphate + Purine | cytosol | 2.4.2.1 | NZ_CP016211_1_1709716_1709021 or NZ_CP016211_1_8798448_8799242 | -
N-Ribosylnicotinamide:orthophosphate ribosyltransferase | Phosphate + N-Ribosylnicotinamide → H+ + Nicotinamide + Ribose 1-phosphate | cytosol | 2.4.2.1 | NZ_CP016211_1_1709716_1709021 or NZ_CP016211_1_8798448_8799242 | -
Nicotinate D-ribonucleoside:orthophosphate ribosyltransferase | Phosphate + Nicotinate D-ribonucleoside → H+ + Ribose 1-phosphate + Niacin | cytosol | 2.4.2.1 | NZ_CP016211_1_1709716_1709021 or NZ_CP016211_1_8798448_8799242 | -
Xanthosine:orthophosphate ribosyltransferase | Phosphate + Xanthosine → Ribose 1-phosphate + XAN | cytosol | 2.4.2.1 | NZ_CP016211_1_1709716_1709021 or NZ_CP016211_1_8798448_8799242 | -
1-(5'-Phosphoribosyl)-5-amino-4-imidazolecarboxamide:pyrophosphate phosphoribosyltransferase | PRPP + 5-Amino-4-imidazolecarboxyamide → H+ + PPi + AICAR | cytosol | 2.4.2.7 | NZ_CP016211_1_2925214_2924648 | -
adenine phosphoribosyltransferase | H+ + PPi + AICAR ⇌ PRPP + C04051 | cytosol | 2.4.2.7 | NZ_CP016211_1_2925214_2924648 | -

Genes: NZ_CP016211_1_2925214_2924648, NZ_CP016211_1_1709716_1709021, NZ_CP016211_1_8798448_8799242, NZ_CP016211_1_1277712_1276417